Pathway: Phenylalanine, tyrosine and tryptophan biosynthesis - Thermostichus vulcanus
KEGG pathway tvn00400
Organism: Thermostichus vulcanus (Prokaryotes > Bacteria > Cyanobacteriota > Thermostichus)
The steps and any description are KEGG's general ones. This genome's genes are matched to them by orthology.
Class: Metabolism > Amino acid metabolism

## Tryptophan biosynthesis, chorismate => tryptophan (module M00023, complete in this genome)
1. Chorismate => Anthranilate. Chorismate + Ammonia <=> Anthranilate + Pyruvate + H2O (R00985, EC 4.1.3.27). Catalysed by anthranilate synthase component I: trpE_2 (NIES2134_115880); anthranilate synthase component II: trpG (NIES2134_101850). Alternatively: Chorismate + L-Glutamine <=> Anthranilate + Pyruvate + L-Glutamate (R00986, EC 4.1.3.27). Catalysed by anthranilate synthase component I: trpE_2; anthranilate synthase component II: trpG.
2. Anthranilate <=> N-(5-Phospho-D-ribosyl)anthranilate. N-(5-Phospho-D-ribosyl)anthranilate + Diphosphate <=> Anthranilate + 5-Phospho-alpha-D-ribose 1-diphosphate (R01073, EC 2.4.2.18). Catalysed by anthranilate phosphoribosyltransferase: trpD (NIES2134_116320).
3. N-(5-Phospho-D-ribosyl)anthranilate <=> 1-(2-Carboxyphenylamino)-1-deoxy-D-ribulose 5-phosphate (R03509, EC 5.3.1.24). Catalysed by phosphoribosylanthranilate isomerase: trpF (NIES2134_121980).
4. 1-(2-Carboxyphenylamino)-1-deoxy-D-ribulose 5-phosphate <=> Indoleglycerol phosphate. 1-(2-Carboxyphenylamino)-1-deoxy-D-ribulose 5-phosphate <=> Indoleglycerol phosphate + CO2 + H2O (R03508, EC 4.1.1.48). Catalysed by indole-3-glycerol phosphate synthase: trpC (NIES2134_123730).
5. Indoleglycerol phosphate <=> L-Tryptophan. L-Serine + Indoleglycerol phosphate <=> L-Tryptophan + D-Glyceraldehyde 3-phosphate + H2O (R02722, EC 4.2.1.20). Catalysed by tryptophan synthase alpha chain: trpA (NIES2134_119940); tryptophan synthase beta chain: trpB (NIES2134_125380).

## Shikimate pathway, phosphoenolpyruvate + erythrose-4P => chorismate (module M00022, partly present)
1. Phosphoenolpyruvate + D-Erythrose 4-phosphate => 2-Dehydro-3-deoxy-D-arabino-heptonate 7-phosphate. Phosphoenolpyruvate + D-Erythrose 4-phosphate + H2O <=> 2-Dehydro-3-deoxy-D-arabino-heptonate 7-phosphate + Orthophosphate (R01826, EC 2.5.1.54). Catalysed by 3-deoxy-7-phosphoheptulonate synthase: NIES2134_114860; 3-deoxy-7-phosphoheptulonate synthase: ccmA (NIES2134_100860).
2. 2-Dehydro-3-deoxy-D-arabino-heptonate 7-phosphate => 3-Dehydroquinate. 2-Dehydro-3-deoxy-D-arabino-heptonate 7-phosphate <=> 3-Dehydroquinate + Orthophosphate (R03083, EC 4.2.3.4). Catalysed by 3-dehydroquinate synthase: aroB (NIES2134_102480).
3. 3-Dehydroquinate <=> 3-Dehydroshikimate. 3-Dehydroquinate <=> 3-Dehydroshikimate + H2O (R03084, EC 4.2.1.10). Catalysed by 3-dehydroquinate dehydratase II: aroQ (NIES2134_103090).
4. 3-Dehydroshikimate <=> Shikimate. Reaction R02413. No gene is listed for this step.
5. Shikimate => Shikimate 3-phosphate. ATP + Shikimate <=> ADP + Shikimate 3-phosphate (R02412, EC 2.7.1.71). Catalysed by shikimate kinase: aroK (NIES2134_110380).
6. Shikimate 3-phosphate <=> 5-O-(1-Carboxyvinyl)-3-phosphoshikimate. Phosphoenolpyruvate + Shikimate 3-phosphate <=> Orthophosphate + 5-O-(1-Carboxyvinyl)-3-phosphoshikimate (R03460, EC 2.5.1.19). Catalysed by 3-phosphoshikimate 1-carboxyvinyltransferase: aroA (NIES2134_100680).
7. 5-O-(1-Carboxyvinyl)-3-phosphoshikimate => Chorismate. 5-O-(1-Carboxyvinyl)-3-phosphoshikimate <=> Chorismate + Orthophosphate (R01714, EC 4.2.3.5). Catalysed by chorismate synthase: aroC (NIES2134_120190).

## Phenylalanine biosynthesis, chorismate => phenylpyruvate => phenylalanine (module M00024, partly present)
1. Chorismate <=> Prephenate (R01715, EC 5.4.99.5). Catalysed by chorismate mutase: aroH (NIES2134_117270).
2. Prephenate => Phenylpyruvate. Prephenate <=> Phenylpyruvate + H2O + CO2 (R01373, EC 4.2.1.51). Catalysed by prephenate dehydratase: NIES2134_120300.
3. Phenylpyruvate <=> L-Phenylalanine. L-Phenylalanine + 2-Oxoglutarate <=> Phenylpyruvate + L-Glutamate (R00694, EC 2.6.1.1, 2.6.1.9). Catalysed by aspartate aminotransferase: aspC (NIES2134_103470); histidinol-phosphate aminotransferase: NIES2134_100940.

## Further reactions
3-(4-Hydroxyphenyl)pyruvate <=> L-Tyrosine. L-Tyrosine + 2-Oxoglutarate <=> 3-(4-Hydroxyphenyl)pyruvate + L-Glutamate (R00734, EC 2.6.1.1, 2.6.1.9). Catalysed by aspartate aminotransferase: aspC; histidinol-phosphate aminotransferase: NIES2134_100940.
L-Arogenate => L-Tyrosine. L-Arogenate + NADP+ <=> L-Tyrosine + CO2 + NADPH + H+ (R00733, EC 1.3.1.78). Catalysed by arogenate dehydrogenase (NADP+): tyrA (NIES2134_101300).
L-Arogenate => L-Phenylalanine. L-Arogenate <=> L-Phenylalanine + H2O + CO2 (R00691, EC 4.2.1.51). Catalysed by prephenate dehydratase: NIES2134_120300.
Indoleglycerol phosphate <=> Indole. Indoleglycerol phosphate <=> Indole + D-Glyceraldehyde 3-phosphate (R02340, EC 4.2.1.20). Catalysed by tryptophan synthase alpha chain: trpA; tryptophan synthase beta chain: trpB.
Indole => L-Tryptophan. L-Serine + Indole <=> L-Tryptophan + H2O (R00674, EC 4.2.1.20). Catalysed by tryptophan synthase alpha chain: trpA; tryptophan synthase beta chain: trpB.

## Modules complete in this genome
Tryptophan biosynthesis, chorismate => tryptophan (M00023)
